A KEGG organism pathway
Organism: Thauera aminoaromatica (Prokaryotes > Bacteria > Betaproteobacteria > Thauera)
The steps and any description are KEGG's general ones. This genome's genes are matched to them by orthology.

[Reactions]
- 1D-myo-Inositol 3-phosphate => myo-Inositol. 1D-myo-Inositol 3-phosphate + H2O <=> myo-Inositol + Orthophosphate (R01187, EC 3.1.3.25). Catalysed by myo-inositol-1(or 4)-monophosphatase: Tmz1t_1499, Tmz1t_2282.
- Inositol 1-phosphate => myo-Inositol. Inositol 1-phosphate + H2O <=> myo-Inositol + Orthophosphate (R01185, EC 3.1.3.25). Catalysed by myo-inositol-1(or 4)-monophosphatase: Tmz1t_1499, Tmz1t_2282.
- Glycerone phosphate => D-Glyceraldehyde 3-phosphate. D-Glyceraldehyde 3-phosphate <=> Glycerone phosphate (R01015, EC 5.3.1.1). Catalysed by triosephosphate isomerase (TIM): Tmz1t_1740.
- myo-Inositol 4-phosphate => myo-Inositol. myo-Inositol 4-phosphate + H2O <=> myo-Inositol + Orthophosphate (R01186, EC 3.1.3.25). Catalysed by myo-inositol-1(or 4)-monophosphatase: Tmz1t_1499, Tmz1t_2282.

This pathway is Inositol phosphate metabolism - Thauera aminoaromatica.
KEGG pathway tmz00562
Class: Metabolism > Carbohydrate metabolism
